One subsystem of AGORA2 Raoultella ornithinolytica 2 156 04 S1 C1, a genome-scale metabolic model of Raoultella ornithinolytica 2 156 04 S1 C1, version 2.01: 15 reactions and 16 genes.

1. N-Acetylneuraminate lyase, EC 4.1.3.3
   N-acetylneuraminate => N-acetyl-D-mannosamine + Pyruvate  (cytosol)
   Genes: AB00_RS05150

2. N-Acetyl-D-Mannosamine Kinase, EC 2.7.1.60
   N-acetyl-D-mannosamine + ATP => N-acetyl-D-mannosamine 6-phosphate(2-) + ADP + proton  (cytosol)
   Genes: AB00_RS05165 or AB00_RS08980

3. N-acetylmannosamine 6-phosphate epimerase, EC 5.1.3.9
   N-acetyl-D-mannosamine 6-phosphate(2-) <=> N-acetyl-D-glucosamine 6-phosphate(2-)  (cytosol)
   Genes: AB00_RS05160 or AB00_RS07525

4. N-Acetylglucosamine-6-Phosphate Deacetylase, EC 3.5.1.25
   N-acetyl-D-glucosamine 6-phosphate(2-) + Water => Acetate + D-Glucosamine 6-phosphate  (cytosol)
   Genes: AB00_RS19900

5. Glucosamine-6-Phosphate Deaminase, EC 3.5.99.6
   D-Glucosamine 6-phosphate + Water => D-Fructose 6-phosphate + Ammonium  (cytosol)
   Genes: AB00_RS19895

6. Glutamine-Fructose-6-Phosphate Transaminase, EC 2.6.1.16
   D-Fructose 6-phosphate + L-glutamine => D-Glucosamine 6-phosphate + L-glutamate  (cytosol)
   Genes: AB00_RS02695

7. UDP-N-acetyl-D-glucosamine 2-epimerase (Hydrolysis), EC 3.2.1.183, 5.1.3.14, 5.1.3.7
   Water + UDP-N-acetyl-alpha-D-glucosamine(2-) <=> N-acetyl-D-mannosamine + proton + UDP  (cytosol)
   Genes: AB00_RS02435

8. Hexosaminidase, EC 3.2.1.52
   N,N-diacetylchitobiose + Water <=> 2 N-acetyl-D-glucosamine  (cytosol)
   Genes: AB00_RS00245

9. UDP-N-Acetylglucosamine Diphosphorylase, EC 2.7.7.23
   N-Acetyl-D-glucosamine 1-phosphate + proton + UTP => Diphosphate + UDP-N-acetyl-alpha-D-glucosamine(2-)  (cytosol)
   Genes: AB00_RS02690 and AB00_RS02690

10. UDP-N-acetylglucosamine 2-epimerase, EC 5.1.3.14
   UDP-N-acetyl-alpha-D-glucosamine(2-) <=> UDP-N-acetyl-D-mannosamine  (cytosol)
   Genes: AB00_RS02435

11. UDP-N-acetyl-D-mannosamine oxidoreductase, EC 1.1.1.336
   Water + 2 Nicotinamide adenine dinucleotide + UDP-N-acetyl-D-mannosamine => 3 proton + 2 Nicotinamide adenine dinucleotide - reduced + UDP-N-acetyl-D-mannosaminouronate  (cytosol)
   Genes: AB00_RS02430

12. UDP-N-Acetylglucosamine 4-Epimerase, EC 5.1.3.7
   UDP-N-acetyl-alpha-D-glucosamine(2-) <=> UDP-N-acetyl-D-galactosamine(2-)  (cytosol)
   Genes: AB00_RS19590 or AB00_RS19590

13. UDP-N-acetylglucosamine acyltransferase, EC 2.3.1.129
   (R)-3-Hydroxytetradecanoyl-[acyl-carrier protein] + UDP-N-acetyl-alpha-D-glucosamine(2-) <=> acyl carrier protein + UDP-3-O-(3-hydroxytetradecanoyl)-N-acetylglucosamine  (cytosol)
   Genes: AB00_RS23115

14. UDP-N-acetylglucosamine 1-carboxyvinyltransferase (EC 2.5.1.7)
   Phosphoenolpyruvate + UDP-N-acetyl-alpha-D-glucosamine(2-) <=> hydrogenphosphate + UDP-N-acetyl-3-O-(1-carboxyvinyl)-D-glucosamine  (cytosol)
   Genes: AB00_RS05290

15. UDPgalactopyranose mutase, EC 5.4.99.9
   UDP-D-galactose(2-) => UDP-D-galacto-1,4-furanose  (cytosol)
   Genes: AB00_RS10635

Genes: AB00_RS05150, AB00_RS19900, AB00_RS00245, AB00_RS05160, AB00_RS07525, AB00_RS05165, AB00_RS08980, AB00_RS19895, AB00_RS02695, AB00_RS02430, AB00_RS02435, AB00_RS19590, AB00_RS23115, AB00_RS05290, AB00_RS02690, AB00_RS10635

Subsystem: Aminosugar metabolism